Pathway: Lipoic acid metabolism - Rhodophyticola porphyridii
KEGG pathway rpoh00785
Organism: Rhodophyticola porphyridii (Prokaryotes > Bacteria > Alphaproteobacteria > Rhodophyticola)
Projected from a reference pathway through KEGG orthologs, so not all of it need apply to this organism.
Only part of this genome's gene assignments is listed here.
Class: Metabolism > Metabolism of cofactors and vitamins

Lipoic acid biosynthesis, plants and bacteria, octanoyl-ACP => dihydrolipoyl-E2/H (module M00881, complete in this genome)
(1) Octanoyl-[acp] => [Lipoyl-carrier protein E2]-N6-octanoyl-L-lysine. Octanoyl-[acp] + Lipoyl-carrier protein E2 <=> [Lipoyl-carrier protein E2]-N6-octanoyl-L-lysine + Acyl-carrier protein (R12427, EC 2.3.1.181). Catalysed by lipoyl(octanoyl) transferase: lipB (ABWH90_02605).
(2) [Lipoyl-carrier protein E2]-N6-octanoyl-L-lysine => Enzyme N6-(dihydrolipoyl)lysine. [Lipoyl-carrier protein E2]-N6-octanoyl-L-lysine + [Fe-S] cluster scaffold protein carrying a [4Fe-4S]2+ cluster + 2 S-Adenosyl-L-methionine + 2 Reduced [2Fe-2S] ferredoxin + 8 H+ <=> Enzyme N6-(dihydrolipoyl)lysine + [Fe-S] cluster scaffold protein + 2 Hydrogen sulfide + 4 Fe2+ + 2 L-Methionine + 2 5'-Deoxyadenosine + 2 Oxidized [2Fe-2S] ferredoxin (R12423, EC 2.8.1.8). Catalysed by lipoyl synthase: lipA (ABWH90_07375).
(3) From the substrate of step 1: Octanoyl-[acp] => [Glycine cleavage system H]-N6-octanoyl-L-lysine. Octanoyl-[acp] + Glycine cleavage system H <=> [Glycine cleavage system H]-N6-octanoyl-L-lysine + Acyl-carrier protein (R12428, EC 2.3.1.181). Catalysed by lipoyl(octanoyl) transferase: lipB.
(4) [Glycine cleavage system H]-N6-octanoyl-L-lysine => Dihydrolipoylprotein. [Glycine cleavage system H]-N6-octanoyl-L-lysine + [Fe-S] cluster scaffold protein carrying a [4Fe-4S]2+ cluster + 2 S-Adenosyl-L-methionine + 2 Reduced [2Fe-2S] ferredoxin + 8 H+ <=> Dihydrolipoylprotein + [Fe-S] cluster scaffold protein + 2 Hydrogen sulfide + 4 Fe2+ + 2 L-Methionine + 2 5'-Deoxyadenosine + 2 Oxidized [2Fe-2S] ferredoxin (R12424, EC 2.8.1.8). Catalysed by lipoyl synthase: lipA.

Glycine cleavage system (module M00621, complete in this genome)
(1) Glycine + Lipoylprotein <=> [Protein]-S8-aminomethyldihydrolipoyllysine + CO2 (R03425, EC 1.4.4.2). Catalysed by glycine cleavage system P protein (glycine dehydrogenase): gcvP (ABWH90_13825).
(2) [Protein]-S8-aminomethyldihydrolipoyllysine + Tetrahydrofolate <=> Dihydrolipoylprotein + 5,10-Methylenetetrahydrofolate + Ammonia (R04125, EC 2.1.2.10). Catalysed by glycine cleavage system T protein (aminomethyltransferase): gcvT (ABWH90_13835).
(3) Dihydrolipoylprotein <=> Lipoylprotein. Dihydrolipoylprotein + NAD+ <=> Lipoylprotein + NADH + H+ (R03815, EC 1.8.1.4). Catalysed by dihydrolipoyl dehydrogenase: lpdA (ABWH90_05500), lpdA (ABWH90_12845).
(4) From the substrate of step 2: Glycine + Tetrahydrofolate => Ammonia + 5,10-Methylenetetrahydrofolate. Glycine + Tetrahydrofolate + NAD+ <=> 5,10-Methylenetetrahydrofolate + Ammonia + CO2 + NADH + H+ (R01221, EC 1.4.1.27). Catalysed by glycine cleavage system P protein (glycine dehydrogenase): gcvP; dihydrolipoyl dehydrogenase: lpdA; glycine cleavage system T protein (aminomethyltransferase): gcvT; glycine cleavage system H protein: gcvH (ABWH90_13830).

Further reactions
- Pyruvate + Thiamin diphosphate => 2-(alpha-Hydroxyethyl)thiamine diphosphate. Pyruvate + Thiamin diphosphate <=> 2-(alpha-Hydroxyethyl)thiamine diphosphate + CO2 (R00014, EC 1.2.4.1). Catalysed by pyruvate dehydrogenase E1 component subunit alpha: pdhA (ABWH90_09680).
- 2-(alpha-Hydroxyethyl)thiamine diphosphate + Enzyme N6-(lipoyl)lysine <=> [Dihydrolipoyllysine-residue acetyltransferase] S-acetyldihydrolipoyllysine + Thiamin diphosphate (R03270, EC 1.2.4.1). Catalysed by pyruvate dehydrogenase E1 component subunit alpha: pdhA.
- Enzyme N6-(dihydrolipoyl)lysine <=> Enzyme N6-(lipoyl)lysine. Enzyme N6-(dihydrolipoyl)lysine + NAD+ <=> Enzyme N6-(lipoyl)lysine + NADH + H+ (R07618, EC 1.8.1.4). Catalysed by dihydrolipoyl dehydrogenase: lpdA.
- Links Thiamin diphosphate + 3-Methyl-2-oxobutanoic acid and 2-Methyl-1-hydroxypropyl-ThPP. 3-Methyl-2-oxobutanoic acid + Thiamin diphosphate <=> 2-Methyl-1-hydroxypropyl-ThPP + CO2 (R07599, EC 1.2.4.4). Catalysed by 2-oxoisovalerate dehydrogenase E1 component: ABWH90_01540, ABWH90_07725.
- Links 2-Methyl-1-hydroxypropyl-ThPP + Enzyme N6-(lipoyl)lysine and Thiamin diphosphate + [Dihydrolipoyllysine-residue (2-methylpropanoyl)transferase] S-(2-methylpropanoyl)dihydrolipoyllysine. 2-Methyl-1-hydroxypropyl-ThPP + Enzyme N6-(lipoyl)lysine <=> [Dihydrolipoyllysine-residue (2-methylpropanoyl)transferase] S-(2-methylpropanoyl)dihydrolipoyllysine + Thiamin diphosphate (R07600, EC 1.2.4.4). Catalysed by 2-oxoisovalerate dehydrogenase E1 component: ABWH90_01540, ABWH90_07725.
- Links Thiamin diphosphate + 4-Methyl-2-oxopentanoate and 3-Methyl-1-hydroxybutyl-ThPP. 4-Methyl-2-oxopentanoate + Thiamin diphosphate <=> 3-Methyl-1-hydroxybutyl-ThPP + CO2 (R07601, EC 1.2.4.4). Catalysed by 2-oxoisovalerate dehydrogenase E1 component: ABWH90_01540, ABWH90_07725.
- Links 3-Methyl-1-hydroxybutyl-ThPP + Enzyme N6-(lipoyl)lysine and Thiamin diphosphate + [Dihydrolipoyllysine-residue (2-methylpropanoyl)transferase] S-(3-methylbutanoyl)dihydrolipoyllysine. 3-Methyl-1-hydroxybutyl-ThPP + Enzyme N6-(lipoyl)lysine <=> [Dihydrolipoyllysine-residue (2-methylpropanoyl)transferase] S-(3-methylbutanoyl)dihydrolipoyllysine + Thiamin diphosphate (R07602, EC 1.2.4.4). Catalysed by 2-oxoisovalerate dehydrogenase E1 component: ABWH90_01540, ABWH90_07725.
- Links Thiamin diphosphate + (S)-3-Methyl-2-oxopentanoic acid and 2-Methyl-1-hydroxybutyl-ThPP. (S)-3-Methyl-2-oxopentanoic acid + Thiamin diphosphate <=> 2-Methyl-1-hydroxybutyl-ThPP + CO2 (R07603, EC 1.2.4.4). Catalysed by 2-oxoisovalerate dehydrogenase E1 component: ABWH90_01540, ABWH90_07725.
- Links 2-Methyl-1-hydroxybutyl-ThPP + Enzyme N6-(lipoyl)lysine and Thiamin diphosphate + [Dihydrolipoyllysine-residue (2-methylpropanoyl)transferase] S-(2-methylbutanoyl)dihydrolipoyllysine. 2-Methyl-1-hydroxybutyl-ThPP + Enzyme N6-(lipoyl)lysine <=> [Dihydrolipoyllysine-residue (2-methylpropanoyl)transferase] S-(2-methylbutanoyl)dihydrolipoyllysine + Thiamin diphosphate (R07604, EC 1.2.4.4). Catalysed by 2-oxoisovalerate dehydrogenase E1 component: ABWH90_01540, ABWH90_07725.
- [Dihydrolipoyllysine-residue succinyltransferase] S-glutaryldihydrolipoyllysine => Enzyme N6-(dihydrolipoyl)lysine + Glutaryl-CoA. Glutaryl-CoA + Enzyme N6-(dihydrolipoyl)lysine <=> CoA + [Dihydrolipoyllysine-residue succinyltransferase] S-glutaryldihydrolipoyllysine (R02571, EC 2.3.1.61). Catalysed by 2-oxoglutarate dehydrogenase E2 component (dihydrolipoamide succinyltransferase): odhB (ABWH90_12855).
- [Dihydrolipoyllysine-residue succinyltransferase] S-succinyldihydrolipoyllysine => Succinyl-CoA + Enzyme N6-(dihydrolipoyl)lysine. Succinyl-CoA + Enzyme N6-(dihydrolipoyl)lysine <=> CoA + [Dihydrolipoyllysine-residue succinyltransferase] S-succinyldihydrolipoyllysine (R02570, EC 2.3.1.61). Catalysed by 2-oxoglutarate dehydrogenase E2 component (dihydrolipoamide succinyltransferase): odhB.

Modules complete in this genome
- Glycine cleavage system (M00621)
- Lipoic acid biosynthesis, plants and bacteria, octanoyl-ACP => dihydrolipoyl-E2/H (M00881)
